Fatty acid biosynthesis in Calothrix parasitica NIES-267

Class: Lipid metabolism. Proteins placed by automatic annotation (unreviewed entries).

Member: beta-ketoacyl-[acyl-carrier-protein] synthase III (EC 2.3.1.180); branched-chain beta-ketoacyl-[acyl-carrier-protein] synthase (EC 2.3.1.300). Genes: fabH (NIES267_58810, A0A1Z4LYQ4)
  malonyl-[ACP] + acetyl-CoA + H(+) = 3-oxobutanoyl-[ACP] + CO2 + CoA [RHEA:12080]
  2-methylpropanoyl-CoA + malonyl-[ACP] + H(+) = 4-methyl-3-oxopentanoyl-[ACP] + CO2 + CoA [RHEA:42268]
  3-methylbutanoyl-CoA + malonyl-[ACP] + H(+) = 5-methyl-3-oxohexanoyl-[ACP] + CO2 + CoA [RHEA:42272]
  (2S)-2-methylbutanoyl-CoA + malonyl-[ACP] + H(+) = (4S)-4-methyl-3-oxohexanoyl-[ACP] + CO2 + CoA [RHEA:42276]
Member: 3-oxoacyl-[acyl-carrier-protein] reductase (EC 1.1.1.100). Genes: fabG (NIES267_24670, A0A1Z4LP34)
  a (3R)-hydroxyacyl-[ACP] + NADP(+) = a 3-oxoacyl-[ACP] + NADPH + H(+) [RHEA:17397]
Member: beta-ketoacyl-[acyl-carrier-protein] synthase I (EC 2.3.1.41); beta-ketoacyl-[acyl-carrier-protein] synthase II (EC 2.3.1.179). Genes: NIES267_27080 (A0A1Z4LPV4)
  a fatty acyl-[ACP] + malonyl-[ACP] + H(+) = a 3-oxoacyl-[ACP] + holo-[ACP] + CO2 [RHEA:22836]
  (9Z)-hexadecenoyl-[ACP] + malonyl-[ACP] + H(+) = 3-oxo-(11Z)-octadecenoyl-[ACP] + holo-[ACP] + CO2 [RHEA:55040]
Other members. Genes: acpP (NIES267_27070, A0A1Z4LPP5), NIES267_65480 (A0A1Z4M0Q8)
